Organism: Eragrostis curvula
Source: MapMan bin assignment (PLAZA 5.0)

Genes assigned to this bin (1):
- EJB05_22041

MapMan bin: Protein biosynthesis > translation initiation > mRNA loading > eIF-iso4F unwinding complex > component eIF-iso4E
Identifier: 17.4.2.4.1
Parent bin: Protein biosynthesis > translation initiation > mRNA loading > eIF-iso4F unwinding complex
